One subsystem of 2735136.5 (emmamglass/ProbioticsAndWomensHealth), a genome-scale metabolic model of Corynebacterium wankanglinii: 12 reactions and 11 genes.
The model file names no subsystems; reactions are grouped by the subsystem or pathway that their identifiers have in BiGG, VMH, KEGG or MetaCyc, so a group may be only a fragment of its pathway.
The model names genes by KEGG entries, such as cuv:CUREI_03890. These are probably homologs, not this organism's own genes.

1. Propionyl-Coa Carboxylase, EC 6.4.1.3
   Propionyl-CoA + ATP + H2CO3 → D-methylmalonyl-CoA + ADP + Phosphate + H+  (cytosol)
   Genes: cuv:CUREI_03890 or cuv:CUREI_02245 or cpeg:CPELA_00985 or cuv:CUREI_02305

2. Valine Transaminase, EC 2.6.1.42, 2.6.1.6
   L-Valine + 2-Oxoglutarate ⇌ L-Glutamate + 3-Methyl-2-oxobutanoate  (cytosol)
   Genes: cuv:CUREI_08090

3. Isoleucine Transaminase, EC 2.6.1.42
   L-Isoleucine + 2-Oxoglutarate ⇌ 3MOP + L-Glutamate  (cytosol)
   Genes: cuv:CUREI_08090

4. BRANCHED-CHAINAMINOTRANSFERLEU-RXN, EC 2.6.1.42, 2.6.1.6, 2.6.1.67
   L-Leucine + 2-Oxoglutarate ⇌ 4MOP + L-Glutamate  (cytosol)
   Genes: cuv:CUREI_08090

5. (S)-3-Hydroxyisobutyryl-CoA hydro-lyase, EC 4.2.1.17
   Methacrylyl-CoA + H2O ⇌ (S)-3-Hydroxyisobutyryl-CoA  (cytosol)
   Genes: cuv:CUREI_03920 or dex:HWD60_13890

6. Unsaturated Acyl-Coa Hydratase, EC 4.2.1.17
   2-methyl-3-hydroxy-butyryl-CoA ⇌ Tiglyl-CoA + H2O  (cytosol)
   Genes: cuv:CUREI_03920 or dex:HWD60_13890

7. 3-Hydroxy-2-methylpropanoate:NAD+ oxidoreductase, EC 1.1.1.31, 1.1.1.35
   (2R)-3-hydroxy-2-methylpropanoate + NAD ⇌ (2S)-2-methyl-3-oxopropanoate + NADH + H+  (cytosol)
   Genes: cuv:CUREI_01135 or blut:EW640_11700 or csan:E3227_04420

8. (2S,3S)-3-hydroxy-2-methylbutanoyl-CoA:NAD+ oxidoreductase, EC 1.1.1.178, 1.1.1.35
   NAD + 2-methyl-3-hydroxy-butyryl-CoA ⇌ 2-Methylacetoacetyl-CoA + NADH + H+  (cytosol)
   Genes: csan:E3227_04420

9. (S)-Methylmalonate semialdehyde:NAD+ oxidoreductase, EC 1.2.1.3
   3-Oxo-2-methylpropanoate + H2O + NAD ⇌ Methylmalonate + NADH + 2 H+  (cytosol)
   Genes: sld:T261_0279

10. 3-Methylbutanoyl-CoA:(acceptor) 2,3-oxidoreductase, EC 1.3.8.4, 1.3.99.10, 1.3.99.3
   FAD + Isovaleryl-CoA ⇌ Dimethylacryloyl-CoA + FADH2  (cytosol)

11. Enoyl-Coa Hydratase, 3-Hydroxyisovaleryl-Coa Forming, EC 4.2.1.17
   Dimethylacryloyl-CoA + H2O ⇌ 3-Hydroxyisovaleryl-CoA  (cytosol)
   Genes: cuv:CUREI_03920 or dex:HWD60_13890

12. (S)-3-Hydroxy-3-Methylglutaryl-Coa Hydro-Lyase (Trans-3-Methylglutaconyl-Coa-Forming), EC 4.2.1.18
   HMG-CoA ⇌ 3-Methylglutaconyl-CoA + H2O  (cytosol)

Genes: cuv:CUREI_03890, cuv:CUREI_02245, cpeg:CPELA_00985, cuv:CUREI_02305, cuv:CUREI_08090, cuv:CUREI_03920, dex:HWD60_13890, cuv:CUREI_01135, blut:EW640_11700, csan:E3227_04420, sld:T261_0279

Subsystem: Valine, leucine and isoleucine degradation